Pathway: Vitamin B6 metabolism - Streptomyces nigrescens
KEGG pathway snig00750
Organism: Streptomyces nigrescens (Prokaryotes > Bacteria > Actinomycetota > Streptomyces)
The steps and any description are KEGG's general ones. This genome's genes are matched to them by orthology.
Class: Metabolism > Metabolism of cofactors and vitamins

[Reactions]
* 2-Oxo-3-hydroxy-4-phosphobutanoate <=> O-Phospho-4-hydroxy-L-threonine. O-Phospho-4-hydroxy-L-threonine + 2-Oxoglutarate <=> 2-Oxo-3-hydroxy-4-phosphobutanoate + L-Glutamate (R05085, EC 2.6.1.52). Catalysed by phosphoserine aminotransferase: serC (HEK616_63210).
* Pyridoxine phosphate => Pyridoxal phosphate. Pyridoxine phosphate + Oxygen <=> Hydrogen peroxide + Pyridoxal phosphate (R00278, EC 1.4.3.5). Catalysed by pyridoxamine 5'-phosphate oxidase: HEK616_00220, pdxH (HEK616_62910).
* D-Ribose 5-phosphate + D-Glyceraldehyde 3-phosphate + L-Glutamine => Pyridoxal phosphate. D-Ribose 5-phosphate + D-Glyceraldehyde 3-phosphate + L-Glutamine <=> Pyridoxal phosphate + L-Glutamate + 3 H2O + Orthophosphate (R10089, EC 4.3.3.6). Catalysed by pyridoxal 5'-phosphate synthase pdxS subunit: pdxS (HEK616_20380); pyridoxal 5'-phosphate synthase pdxT subunit: pdxT (HEK616_20390).
* O-Phospho-4-hydroxy-L-threonine => 4-Hydroxy-L-threonine. O-Phospho-4-hydroxy-L-threonine + H2O <=> 4-Hydroxy-L-threonine + Orthophosphate (R05086, EC 4.2.3.1). Catalysed by threonine synthase: HEK616_57340, HEK616_63610.
* Pyridoxine <=> Pyridoxal. Pyridoxine + NADP+ <=> Pyridoxal + NADPH + H+ (R01708, EC 1.1.1.65). Catalysed by pyridoxine 4-dehydrogenase: HEK616_27810.
* Pyridoxine <=> Pyridoxal. Pyridoxine + Oxygen <=> Pyridoxal + Hydrogen peroxide (R01711, EC 1.4.3.5). Catalysed by pyridoxamine 5'-phosphate oxidase: HEK616_00220, pdxH.
* Pyridoxamine phosphate => Pyridoxal phosphate. Pyridoxamine phosphate + H2O + Oxygen <=> Pyridoxal phosphate + Ammonia + Hydrogen peroxide (R00277, EC 1.4.3.5). Catalysed by pyridoxamine 5'-phosphate oxidase: HEK616_00220, pdxH.
* Pyridoxamine <=> Pyridoxal. Pyridoxamine + H2O + Oxygen <=> Pyridoxal + Ammonia + Hydrogen peroxide (R01710, EC 1.4.3.5). Catalysed by pyridoxamine 5'-phosphate oxidase: HEK616_00220, pdxH.

[Modules complete in this genome]
* Pyridoxal phosphate biosynthesis, R5P + glyceraldehyde-3P + glutamine => pyridoxal-P (M00916)
